# Nitrogen metabolism - Saccharothrix hoggarensis
KEGG pathway shog00910
Organism: Saccharothrix hoggarensis (Prokaryotes > Bacteria > Actinomycetota > Saccharothrix)
Projected from a reference pathway through KEGG orthologs, so not all of it need apply to this organism.
Only part of this genome's gene assignments is listed here.
Class: Metabolism > Energy metabolism

Reactions
  L-Glutamate <=> Ammonia. L-Glutamate + NADP+ + H2O <=> 2-Oxoglutarate + Ammonia + NADPH + H+ (R00248, EC 1.4.1.13). Catalysed by glutamate synthase (NADPH) large chain: gltB (ACRAKH_15345), gltB (ACRAKH_26645).
  L-Glutamine => L-Glutamate. 2 L-Glutamate + NADP+ <=> L-Glutamine + 2-Oxoglutarate + NADPH + H+ (R00114, EC 1.4.1.13). Catalysed by glutamate synthase (NADPH) large chain: gltB.
